# Siah2
Organism: Rattus norvegicus (translated from human by orthology)
Identifier: A0A8I6AQV5

Regulation collected from pathway and interaction resources:
1. Dyrk2 activates Siah2 [PhosphoSite, REACH, SIGNOR, iPTMnet; PMID 22878263, 33376136]
2. Hipk3 acts on Siah2 [HPRD, PhosphoPoint, SPIKE; PMID 15231748, 16713569]
3. A0A0G2K8L3 acts on Siah2 [PhosphoSite, REACH, RLIMS-P, iPTMnet; PMID 26751770]
4. A6JJR8 activates Siah2 [SIGNOR, iPTMnet; PMID 17003045]
5. Cdc42bpb (Serine/threonine-protein kinase MRCK beta) acts on Siah2 [PhosphoSite, REACH; PMID 33536006]
6. Src (Proto-oncogene tyrosine-protein kinase Src) activates Siah2 [SIGNOR; PMID 23700162]
7. A0A0G2JSI8 regulates transcription of Siah2 [HTRIdb; PMID 20610535]
8. E2f4 regulates transcription of Siah2 [HTRIdb; PMID 17531812]
9. Epas1 regulates transcription of Siah2 [PAZAR; PMID 20061373]
10. Foxp3 regulates transcription of Siah2 [HTRIdb; PMID 20554955]
11. Binding partners, no direction known: A0A096MJT0 [HPRD, LMPID, SPIKE; PMID 11389839, 12626763, 16713569]; A0A8I6A679 [HPRD, LMPID, SPIKE; PMID 11483518, 11483517, 12626763, 16713569]; A0A8I6APD1 [HINT, InnateDB, Lit-BM-17; PMID 16899216, 33961781, 26186194]; A6HBJ8 [HINT, SPIKE; PMID 15210114, 25202994, 16713569]; A6KHR8 [InnateDB, Lit-BM-17; PMID 17716627]; Aff1 [HPRD, Lit-BM-17; PMID 15221006]; Atn1 [HPRD, SPIKE; PMID 16713569]; Dcc [HINT, HPRD, LMPID, SPIKE; PMID 9334332, 9858595, 12626763, 16713569]; Dlst [BioGRID, HINT; PMID 30771432, 15466852]; Lats2 [DIP, IntAct; PMID 25438054]; Peg3 [HPRD, Lit-BM-17, SPIKE; PMID 10681424, 16713569]; Plce1 [NetPath, SPIKE; PMID 17998205]; Sh3rf1 [HINT, IntAct, Lit-BM-17; PMID 21586138, 25438054]; Siah2 [HINT, InnateDB, NetPath; PMID 16899216, 23695783, 23891150, 26160177, 17998205]; Snca [HINT, InnateDB; PMID 15064394, 18070888, 19224863, 22065755]; Syp [HPRD, SPIKE; PMID 11786535, 16713569]; Traf2 [HPRD, SPIKE; PMID 12411493, 16713569]; Ube2i [HINT, Lit-BM-17, SPIKE; PMID 17533377, 9334332, 21988832, 16713569]; Ube2l6 [HPRD, SPIKE; PMID 11786535, 16713569]; Usp19 [HINT, Lit-BM-17; PMID 22128162, 23500468]; Vav1 [HPRD, Lit-BM-17, SPIKE; PMID 10207103, 16713569]